Phosphatidylserine biosynthesis in Soboliphyme baturini

Class: Phospholipid metabolism. Proteins placed by automatic annotation (unreviewed entries).

Member: L-serine-phosphatidylethanolamine phosphatidyltransferase (EC 2.7.8.29). Genes: SBAD_LOCUS11373 (A0A183J676)
  a 1,2-diacyl-sn-glycero-3-phosphoethanolamine + L-serine = a 1,2-diacyl-sn-glycero-3-phospho-L-serine + ethanolamine [RHEA:27606]
